AGORA2 Bradyrhizobium japonicum WSM2793: Purine catabolism
Organism: Bradyrhizobium japonicum WSM2793
6 reactions and 13 genes.

reaction | equation | compartment | EC | gene rule | PMID
5aizc decarboxylase | 5-amino-1-(5-phospho-D-ribosyl)imidazole-4-carboxylate + H+ => 5-amino-1-(5-phospho-D-ribosyl)imidazole + CO2 | cytosol | 4.1.1.21 | (A3AS_RS0111885 and A3AS_RS0111890) or A3AS_RS0111885 or A3AS_RS0111890 | -
(S)(+)-Allantoin racemase | Allantoin <=> (R)-Allantoin | cytosol | - | A3AS_RS0134910 or A3AS_RS0134895 | -
Guanine Deaminase | Guanine + H2O + H+ => Ammonium + Xanthine | cytosol | 3.5.4.3 | A3AS_RS0118970 or A3AS_RS0122415 | -
Xanthine phosphoribosyltransferase, reversible | Diphosphate + Xanthosine 5-phosphate <=> 5-Phospho-alpha-D-ribose 1-diphosphate + Xanthine | cytosol | 2.4.2.22, 2.4.2.8 | A3AS_RS0134675 | -
Xanthine:NAD+ Oxidoreductase | H2O + NAD+ + Xanthine => H+ + NADH + Urate | cytosol | 1.17.1.4 | (A3AS_RS0101765 or A3AS_RS0107295 or A3AS_RS0141110) or (A3AS_RS0118960 and A3AS_RS0118965 and A3AS_RS0118960) | -
5-Nucleotidase (IMP) | H2O + IMP => Inosine + phosphate | cytosol | 3.1.3.5, 3.1.3.99 | A3AS_RS0137680 | -